Organism: Mycoavidus cysteinexigens. Proteins placed by automatic annotation (unreviewed entries).

Member: tRNA (guanine(46)-N(7))-methyltransferase (EC 2.1.1.33). Genes: trmB (MCB1EB_1773, A0A2Z6EWT5)
  guanosine(46) in tRNA + S-adenosyl-L-methionine = N(7)-methylguanosine(46) in tRNA + S-adenosyl-L-homocysteine [RHEA:42708]

Pathway: N(7)-methylguanine-tRNA biosynthesis (trna modification) in Mycoavidus cysteinexigens.
